Pathway: Mismatch repair - Ktedonosporobacter rubrisoli
KEGG pathway kbs03430
Organism: Ktedonosporobacter rubrisoli (Prokaryotes > Bacteria > Chloroflexota > Ktedonosporobacter)
Genes are placed on KEGG's reference pathway by orthology. The organism may not use every step.
Class: Genetic Information Processing > Replication and repair

[Genes]
  mutS (EPA93_40105): DNA mismatch repair protein MutS [K03555]
  mutS (EPA93_40850): DNA mismatch repair protein MutS [K03555]
  EPA93_25045: endonuclease MutS2 [K07456]
  mutL (EPA93_40110): DNA mismatch repair endonuclease MutL [K03572]
  mutL (EPA93_29155): DNA mismatch repair endonuclease MutL [K03572]
  EPA93_33920: hypothetical protein [K03657; EC 5.6.2.4]
  EPA93_27185: ImmA/IrrE family metallo-endopeptidase [K03657; EC 5.6.2.4]
  xseA (EPA93_21335): exodeoxyribonuclease VII large subunit [K03601; EC 3.1.11.6]
  xseB (EPA93_21330): exodeoxyribonuclease VII small subunit [K03602; EC 3.1.11.6]
  recJ (EPA93_30760): single-stranded-DNA-specific exonuclease RecJ [K07462; EC 3.1.-.-]
  EPA93_30780: single-stranded DNA-binding protein [K03111]
  EPA93_19145: single-stranded DNA-binding protein [K03111]
  EPA93_19150: hypothetical protein [K03111]
  EPA93_30075: DNA polymerase III subunit alpha [K02337; EC 2.7.7.7]
  dnaN (EPA93_35690): DNA polymerase III subunit beta [K02338; EC 2.7.7.7]
  dnaX (EPA93_41755): DNA polymerase III subunit gamma/tau [K02343; EC 2.7.7.7]
  holA (EPA93_27390): DNA polymerase III subunit delta [K02340; EC 2.7.7.7]
  holB (EPA93_40560): DNA polymerase III subunit delta' [K02341; EC 2.7.7.7]
  EPA93_43445: hypothetical protein [K02342; EC 2.7.7.7]
  ligA (EPA93_20845): NAD-dependent DNA ligase LigA [K01972; EC 6.5.1.2]
